DNA replication in Panicum hallii var. hallii

Class: Genetic information processing. Proteins placed by automatic annotation (unreviewed entries).

Member: ribonucleoside-diphosphate reductase (EC 1.17.4.1). Genes: GQ55_5G254200 (A0A2T7DK42), GQ55_4G324500 (A0A2T7E2E1), GQ55_1G427500 (A0A2T7FDF0)
  a 2'-deoxyribonucleoside 5'-diphosphate + [thioredoxin]-disulfide + H2O = a ribonucleoside 5'-diphosphate + [thioredoxin]-dithiol [RHEA:23252]
